Lipoprotein biosynthesis (diacylglyceryl transfer) in Anaerotalea alkaliphila

Class: Protein modification. Proteins placed by automatic annotation (unreviewed entries).

Member: phosphatidylglycerol--prolipoprotein diacylglyceryl transferase (EC 2.5.1.145). Genes: lgt (GXN74_00045, A0A7X5HT12)
  L-cysteinyl-[prolipoprotein] + a 1,2-diacyl-sn-glycero-3-phospho-(1'-sn-glycerol) = an S-1,2-diacyl-sn-glyceryl-L-cysteinyl-[prolipoprotein] + sn-glycerol 1-phosphate + H(+) [RHEA:56712]
